Organism: Oryza punctata. Proteins placed by automatic annotation (unreviewed entries).

Member: enoyl-CoA hydratase (EC 4.2.1.17); 3-hydroxybutyryl-CoA epimerase (EC 5.1.2.3); Delta(3)-Delta(2)-enoyl-CoA isomerase (EC 5.3.3.8). Genes: OPUNC01G14410 (A0A0E0JI73), OPUNC02G10700 (A0A0E0JYD1), OPUNC05G03560 (A0A0E0KYM9)
  a (3S)-3-hydroxyacyl-CoA = a (2E)-enoyl-CoA + H2O [RHEA:16105]
  a 4-saturated-(3S)-3-hydroxyacyl-CoA = a (3E)-enoyl-CoA + H2O [RHEA:20724]
  (3S)-3-hydroxybutanoyl-CoA = (3R)-3-hydroxybutanoyl-CoA [RHEA:21760]
  a (3E)-enoyl-CoA = a 4-saturated (2E)-enoyl-CoA [RHEA:45228]
  a (3Z)-enoyl-CoA = a 4-saturated (2E)-enoyl-CoA [RHEA:45900]
Other members. Genes: OPUNC01G41260 (A0A0E0JT02), OPUNC05G11620 (A0A0E0L1J6)

Pathway: fatty acid beta-oxidation (lipid metabolism) in Oryza punctata.
